A KEGG organism pathway
Organism: Desulfocurvibacter africanus subsp. africanus (Prokaryotes > Bacteria > Thermodesulfobacteriota > Desulfocurvibacter)
Projected from a reference pathway through KEGG orthologs, so not all of it need apply to this organism.
Only part of this genome's gene assignments is listed here.

## Reaction sequence 1 (genes listed for only part of it)
1) Pimeloyl-[acyl-carrier protein] => 8-Amino-7-oxononanoate. Pimeloyl-[acyl-carrier protein] + L-Alanine <=> 8-Amino-7-oxononanoate + Acyl-carrier protein + CO2 (R10124, EC 2.3.1.47). Catalysed by 8-amino-7-oxononanoate synthase: Desaf_0990.
2) New starting compound: Pimeloyl-CoA => 8-Amino-7-oxononanoate. Pimeloyl-CoA + L-Alanine <=> 8-Amino-7-oxononanoate + CoA + CO2 (R03210, EC 2.3.1.47). Catalysed by 8-amino-7-oxononanoate synthase: Desaf_0990.
3) 8-Amino-7-oxononanoate => 7,8-Diaminononanoate. S-Adenosyl-L-methionine + 8-Amino-7-oxononanoate <=> S-Adenosyl-4-methylthio-2-oxobutanoate + 7,8-Diaminononanoate (R03231, EC 2.6.1.62). Catalysed by adenosylmethionine---8-amino-7-oxononanoate aminotransferase: Desaf_0930.
4) 7,8-Diaminononanoate => Dethiobiotin. Reaction R03182.
5) Dethiobiotin => Biotin. Dethiobiotin + Sulfur donor + 2 S-Adenosyl-L-methionine + 2 e- + 2 H+ <=> Biotin + 2 L-Methionine + 2 5'-Deoxyadenosine (R01078, EC 2.8.1.6). Catalysed by biotin synthase: Desaf_2294.

## Further reactions
  Malonyl-[acp] methyl ester => 3-Ketoglutaryl-[acp] methyl ester. Malonyl-[acp] methyl ester + Malonyl-[acyl-carrier protein] <=> 3-Ketoglutaryl-[acp] methyl ester + CO2 + Acyl-carrier protein (R10115, EC 2.3.1.179, 2.3.1.41). Catalysed by 3-oxoacyl-[acyl-carrier-protein] synthase I: Desaf_3663; 3-oxoacyl-[acyl-carrier-protein] synthase II: Desaf_2347, Desaf_3660, Desaf_3665, Desaf_3677.
  Enoylglutaryl-[acp] methyl ester => Glutaryl-[acp] methyl ester. Enoylglutaryl-[acp] methyl ester + NADPH + H+ <=> Glutaryl-[acp] methyl ester + NADP+ (R10118, EC 1.3.1.10). Catalysed by enoyl-[acyl-carrier protein] reductase I: Desaf_3205.
  Glutaryl-[acp] methyl ester => 3-Ketopimeloyl-[acp] methyl ester. Glutaryl-[acp] methyl ester + Malonyl-[acyl-carrier protein] <=> 3-Ketopimeloyl-[acp] methyl ester + CO2 + Acyl-carrier protein (R10119, EC 2.3.1.179, 2.3.1.41). Catalysed by 3-oxoacyl-[acyl-carrier-protein] synthase I: Desaf_3663; 3-oxoacyl-[acyl-carrier-protein] synthase II: Desaf_2347, Desaf_3660, Desaf_3665, Desaf_3677.
  Enoylpimeloyl-[acp] methyl ester => Pimeloyl-[acyl-carrier protein] methyl ester. Enoylpimeloyl-[acp] methyl ester + NADPH + H+ <=> Pimeloyl-[acyl-carrier protein] methyl ester + NADP+ (R10122, EC 1.3.1.10). Catalysed by enoyl-[acyl-carrier protein] reductase I: Desaf_3205.

This pathway is Biotin metabolism - Desulfocurvibacter africanus subsp. africanus.
KEGG pathway daf00780
Class: Metabolism > Metabolism of cofactors and vitamins
